A KEGG organism pathway
Organism: Pirellula staleyi (Prokaryotes > Bacteria > Planctomycetota > Pirellula)
Derived from the reference map by orthology, which does not show that the pathway is active here.

[Genes]
Psta_4663: glycosyl transferase family 4 [K02851; EC 2.7.8.33, 2.7.8.35]

Name of this pathway: O-Antigen repeat unit biosynthesis - Pirellula staleyi
KEGG pathway psl00542
Class: Metabolism > Glycan biosynthesis and metabolism
